# Sulfur metabolism - Dictyoglomus turgidum
KEGG pathway dtu00920
Organism: Dictyoglomus turgidum (Prokaryotes > Bacteria > Dictyoglomota > Dictyoglomus)
Projected from a reference pathway through KEGG orthologs, so not all of it need apply to this organism.
Only part of this genome's gene assignments is listed here.
Class: Metabolism > Energy metabolism

Sulfur is an essential element for life and the metabolism of organic sulfur compounds plays an important role in the global sulfur cycle. Sulfur occurs in various oxidation states ranging from +6 in sulfate to -2 in sulfide (H2S). Sulfate reduction can occur in both an energy consuming assimilatory pathway and an energy producing dissimilatory pathway. The assimilatory pathway, which is found in a wide range of organisms, produces reduced sulfur compounds for the biosynthesis of S-containing amino acids and does not lead to direct excretion of sulfide. In the dissimilatory pathway, which is restricted to obligatory anaerobic bacterial and archaeal lineages, sulfate (or sulfur) is the terminal electron acceptor of the respiratory chain producing large quantities of inorganic sulfide. Both pathways start from the activation of sulfate by reaction with ATP to form adenylyl sulfate (APS). In the assimilatory pathway APS is converted to 3'-phosphoadenylyl sulfate (PAPS) and then reduced to sulfite, and sulfite is further reduced to sulfide by the assimilatory sulfite reductase. In the dissimilatory pathway APS is directly reduced to sulfite, and sulfite is further reduced to sulfide by the dissimilatory sulfite reductase. The capacity for oxidation of sulfur is quite widespread among bacteria and archaea, comprising phototrophs and chemolithoautotrophs. The SOX (sulfur-oxidation) system is a well-known sulfur oxidation pathway and is found in both photosynthetic and non-photosynthetic sulfur-oxidizing bacteria. Green sulfur bacteria and purple sulfur bacteria carry out anoxygenic photosynthesis with reduced sulfur compounds such as sulfide and elemental sulfur, as well as thiosulfate (in some species with the SOX system), as the electron donor for photoautotrophic growth. In some chemolithoautotrophic sulfur oxidizers (such as Thiobacillus denitrificans), it has been suggested that dissimilatory sulfur reduction enzymes operate in the reverse direction, forming a sulfur oxidation pathway from sulfite to APS and then to sulfate.

Cysteine biosynthesis, serine => cysteine (module M00021, complete in this genome):
(1) L-Serine => O-Acetyl-L-serine. L-Serine + Acetyl-CoA <=> O-Acetyl-L-serine + CoA (R00586, EC 2.3.1.30). Catalysed by serine O-acetyltransferase: Dtur_1260.
(2) O-Acetyl-L-serine + Hydrogen sulfide => L-Cysteine. O-Acetyl-L-serine + Hydrogen sulfide <=> L-Cysteine + Acetate (R00897, EC 2.5.1.47). Catalysed by cysteine synthase: Dtur_0030.

Further reactions:
3'-Phosphoadenylyl sulfate => Adenylyl sulfate. 3'-Phosphoadenylyl sulfate + H2O <=> Adenylyl sulfate + Orthophosphate (R00508, EC 3.1.3.7). Catalysed by bifunctional oligoribonuclease and PAP phosphatase NrnA: Dtur_1211.

Modules complete in this genome:
Cysteine biosynthesis, serine => cysteine (M00021)
